EMBL GEMs Spirochaeta africana DSM 8902: 4 hydroxyphenylacetate catabolism
Organism: Spirochaeta africana DSM 8902
5 reactions and 1 gene.
The model file names no subsystems; reactions are grouped by the subsystem or pathway that their identifiers have in BiGG, VMH, KEGG or MetaCyc, so a group may be only a fragment of its pathway.

1. 2hh24dd hydratase
   H2O + 2-Hydroxyhepta-2-4-dienedioate -> 4-Hydroxy-2-ketopimelate  (cytosol)

2. 4h2kpi Lyase, EC 4.1.2.52
   4-Hydroxy-2-ketopimelate -> Pyruvate + Succinic semialdehyde  (cytosol)

3. 4 hydroxyphenylacetate 3 monooxygenase FADH2, EC 1.14.14.9
   Flavin adenine dinucleotide reduced + O2 + 4-Hydroxyphenylacetate -> Flavin adenine dinucleotide oxidized + H2O + 3-4-Dihydroxyphenylacetate  (cytosol)

4. 3 4 dihydroxyphenylacetate 2 3 dioxygenase, EC 1.13.11.15
   O2 + 3-4-Dihydroxyphenylacetate -> H+ + 2-Hydroxy-5-carboxymethylmuconate-Semialdehyde  (cytosol)

5. 5 carboxymethyl 2 hydroxymuconate delta isomerase, EC 5.3.3.10
   5-Carboxymethyl-2-hydroxymuconate -> 5-Carboxy-2-oxohept-3-enedioate  (cytosol)
   Genes: WP_083849374.1